Organism: Nitrosospira briensis. Proteins placed by automatic annotation (unreviewed entries).

Member: tRNA (guanine(46)-N(7))-methyltransferase (EC 2.1.1.33). Genes: trmB (SAMN05216386_2540, A0A1I5E7X4)
  guanosine(46) in tRNA + S-adenosyl-L-methionine = N(7)-methylguanosine(46) in tRNA + S-adenosyl-L-homocysteine [RHEA:42708]

Pathway: N(7)-methylguanine-tRNA biosynthesis (trna modification) in Nitrosospira briensis.
